Organism: Labrys okinawensis. Proteins placed by automatic annotation (unreviewed entries).

Sub-pathway: S-adenosylmethioninamine from S-adenosyl-L-methionine
Step 1 of 1: adenosylmethionine decarboxylase (EC 4.1.1.50). Genes: speD (C5L14_07940, A0A2S9QER2)
  S-adenosyl-L-methionine + H(+) = S-adenosyl 3-(methylsulfanyl)propylamine + CO2 [RHEA:15981]

Pathway: S-adenosylmethioninamine biosynthesis (amine and polyamine biosynthesis) in Labrys okinawensis.
